# Haploplasma axanthum NCTC10138

Carbohydrate-active enzymes of this genome, by CAZy family (locus or protein name [GenBank protein]).
Taxonomy ID: 29552
Lineage: cellular organisms; Bacteria; Bacillati; Mycoplasmatota; Mollicutes; Acholeplasmatales; Acholeplasmataceae; Haploplasma
Glycoside Hydrolases (GH) in 38 proteins; GlycosylTransferases (GT) in 9 proteins; Carbohydrate Esterases (CE) in 2 proteins; Carbohydrate-Binding Modules (CBM) in 7 proteins

GH2 (3): NCTC10138_01274 (UidA) [VEU80886.1]; NCTC10138_00204 (Lacz_1) [VEU79851.1]; NCTC10138_01505 (Lacz_2) [VEU81113.1]
GH3 (8): NCTC10138_00594 (Bglb_4) [VEU80235.1]; NCTC10138_01603 (BglX) [VEU81205.1]; NCTC10138_01512 (Bglb_5) [VEU81120.1]; NCTC10138_00202 (Bglb_1) [VEU79849.1]; NCTC10138_00591 (Bglb_3) [VEU80232.1]; NCTC10138_00181 (Ybbd_1) [VEU79828.1]; NCTC10138_00675 (Ybbd_2) [VEU80306.1]; NCTC10138_00589 (Bglb_2) [VEU80230.1]
GH5 (1): NCTC10138_01506 (CelA) [VEU81114.1]
GH13 (5): NCTC10138_01526 [VEU81134.1]; NCTC10138_01514 (Mall_1) [VEU81122.1]; NCTC10138_00168 (AglB) [VEU79815.1]; NCTC10138_01605 (Mall_2) [VEU81207.1]; NCTC10138_01517 (Glge2) [VEU81125.1]
GH16 (2): NCTC10138_01103 (Bgla_2) [VEU80723.1]; NCTC10138_01091 (Bgla_1) [VEU80711.1]
GH20 (2): NCTC10138_00681 [VEU80312.1]; NCTC10138_00137 [VEU79753.1]
GH29 (1): NCTC10138_01503 [VEU81111.1]
GH31 (1): NCTC10138_01504 (YicI) [VEU81112.1]
GH32 (2): NCTC10138_01683 [VEU81285.1]; NCTC10138_01684 (SacA) [VEU81286.1]
GH43 (1): NCTC10138_00598 (Xyla_2) [VEU80239.1]
GH43+CBM91 (1): NCTC10138_01500 (XynB) [VEU81108.1]
GH77 (1): NCTC10138_01513 (MalQ) (fragment) [VEU81121.1]
GH94 (4): NCTC10138_01501 [VEU81109.1]; NCTC10138_01089 [VEU80709.1]; NCTC10138_01602 [VEU81204.1]; NCTC10138_01495 [VEU81103.1]
GH144 (2): NCTC10138_01606 [VEU81208.1]; NCTC10138_01610 [VEU81212.1]
GH171 (1): NCTC10138_00674 [VEU80305.1]
GT2 (1): NCTC10138_00199 (Hyad_1) [VEU79846.1]
GT4 (5): NCTC10138_00340 (CotsA) [VEU79987.1]; NCTC10138_00277 (PimB) [VEU79924.1]; NCTC10138_00339 (GlgA) [VEU79986.1]; NCTC10138_01380 [VEU80991.1]; NCTC10138_00335 [VEU79982.1]
GT5 (1): NCTC10138_01461 (Glga1) [VEU81070.1]
GT32 (1): NCTC10138_00798 [VEU80428.1]
GT35 (1): NCTC10138_01518 (MalP) [VEU81126.1]
CE9 (2): NCTC10138_01721 (Naga_2) [VEU81323.1]; NCTC10138_00679 (Naga_1) [VEU80310.1]
CBM4+CBM4 (2): NCTC10138_01094 [VEU80714.1]; NCTC10138_01607 [VEU81209.1]
CBM34+GH13 (1): NCTC10138_01515 (NplT) [VEU81123.1]
CBM41+CBM48+GH13 (1): NCTC10138_01523 (PulA) [VEU81131.1]
CBM67+GH78 (1): NCTC10138_00196 [VEU79843.1]